Fatty acid beta-oxidation in Colwellia psychrerythraea

Class: Lipid metabolism. Proteins placed by automatic annotation (unreviewed entries).

Member: enoyl-CoA hydratase (EC 4.2.1.17); 3-hydroxyacyl-CoA dehydrogenase (EC 1.1.1.35); 3-hydroxybutyryl-CoA epimerase (EC 5.1.2.3); Delta(3)-Delta(2)-enoyl-CoA isomerase (EC 5.3.3.8). Genes: fadB (ND2E_4090, A0A099KE36)
  a (3S)-3-hydroxyacyl-CoA = a (2E)-enoyl-CoA + H2O [RHEA:16105]
  a (3S)-3-hydroxyacyl-CoA + NAD(+) = a 3-oxoacyl-CoA + NADH + H(+) [RHEA:22432]
  a 4-saturated-(3S)-3-hydroxyacyl-CoA = a (3E)-enoyl-CoA + H2O [RHEA:20724]
  (3S)-3-hydroxybutanoyl-CoA = (3R)-3-hydroxybutanoyl-CoA [RHEA:21760]
  a (3E)-enoyl-CoA = a 4-saturated (2E)-enoyl-CoA [RHEA:45228]
  a (3Z)-enoyl-CoA = a 4-saturated (2E)-enoyl-CoA [RHEA:45900]
Member: long-chain-acyl-CoA dehydrogenase (EC 1.3.8.8); medium-chain acyl-CoA dehydrogenase (EC 1.3.8.7). Genes: ND2E_3593 (A0A099KJA0)
  a long-chain 2,3-saturated fatty acyl-CoA + oxidized [electron-transfer flavoprotein] + H(+) = a long-chain (2E)-enoyl-CoA + reduced [electron-transfer flavoprotein] [RHEA:17721]
  a medium-chain 2,3-saturated fatty acyl-CoA + oxidized [electron-transfer flavoprotein] + H(+) = a medium-chain (2E)-enoyl-CoA + reduced [electron-transfer flavoprotein] [RHEA:14477]
Member: acetyl-CoA C-acyltransferase (EC 2.3.1.16). Genes: fadI (ND2E_0908, A0A099K8Q1), fadA (ND2E_4091, A0A099KDZ3)
  an acyl-CoA + acetyl-CoA = a 3-oxoacyl-CoA + CoA [RHEA:21564]
Member: 3-hydroxyacyl-CoA dehydrogenase (EC 1.1.1.35). Genes: ND2E_0909 (A0A099K9K4)
  a (3S)-3-hydroxyacyl-CoA + NAD(+) = a 3-oxoacyl-CoA + NADH + H(+) [RHEA:22432]
